Organism: Aeromicrobium choanae. Proteins placed by automatic annotation (unreviewed entries).

Sub-pathway: GMP from XMP (L-Gln route)
Step 1 of 1: GMP synthase (glutamine-hydrolyzing) (EC 6.3.5.2). Genes: guaA (SAMN06295964_2025, A0A1T4Z3M0)
  XMP + L-glutamine + ATP + H2O = GMP + L-glutamate + AMP + diphosphate + 2 H(+) [RHEA:11680]

Pathway: GMP biosynthesis (purine metabolism) in Aeromicrobium choanae.
